Organism: Brassica rapa
Source: MapMan bin assignment (PLAZA 5.0)

Component PIG-A (1):
BraA10t45351Z

Component PIG-C (1):
BraA05t20016Z

Component PIG-H (2):
BraA01t00292Z, BraA03t15436Z

Component PIG-P (2):
BraA04t18462Z, BraA05t19659Z

Component PIG-Q (1):
BraA09t40462Z

Component PIG-Y (2):
BraA02t07009Z, BraA03t10703Z

MapMan bin: Protein modification > lipidation > glycophosphatidylinositol (GPI) anchor addition > GPI pre-assembly > GPI N-acetylglucosamine transferase complex
Identifier: 18.3.4.1.1
Parent bin: Protein modification > lipidation > glycophosphatidylinositol (GPI) anchor addition > GPI pre-assembly
Child terms with annotated genes: Protein modification > lipidation > glycophosphatidylinositol (GPI) anchor addition > GPI pre-assembly > GPI N-acetylglucosamine transferase complex > component PIG-A (1); Protein modification > lipidation > glycophosphatidylinositol (GPI) anchor addition > GPI pre-assembly > GPI N-acetylglucosamine transferase complex > component PIG-C (1); Protein modification > lipidation > glycophosphatidylinositol (GPI) anchor addition > GPI pre-assembly > GPI N-acetylglucosamine transferase complex > component PIG-H (2); Protein modification > lipidation > glycophosphatidylinositol (GPI) anchor addition > GPI pre-assembly > GPI N-acetylglucosamine transferase complex > component PIG-P (2); Protein modification > lipidation > glycophosphatidylinositol (GPI) anchor addition > GPI pre-assembly > GPI N-acetylglucosamine transferase complex > component PIG-Q (1); Protein modification > lipidation > glycophosphatidylinositol (GPI) anchor addition > GPI pre-assembly > GPI N-acetylglucosamine transferase complex > component PIG-Y (2)
